Pathway: Taurine and hypotaurine metabolism - Microbulbifer spongiae
KEGG pathway mspn00430
Organism: Microbulbifer spongiae (Prokaryotes > Bacteria > other Gammaproteobacteria > Microbulbifer)
Projected from a reference pathway through KEGG orthologs, so not all of it need apply to this organism.
Only part of this genome's gene assignments is listed here.
Class: Metabolism > Metabolism of other amino acids

## Phosphate acetyltransferase-acetate kinase pathway, acetyl-CoA => acetate (module M00579, complete in this genome)
Step 1: Acetyl-CoA <=> Acetyl phosphate. Acetyl-CoA + Orthophosphate <=> CoA + Acetyl phosphate (R00230, EC 2.3.1.8). Catalysed by phosphate acetyltransferase: pta (M8T91_11130).
Step 2: Acetyl phosphate <=> Acetate. ATP + Acetate <=> ADP + Acetyl phosphate (R00315, EC 2.7.2.1). Catalysed by acetate kinase: M8T91_11125.

## Further reactions
  L-Cysteate => Taurine. L-Cysteate <=> Taurine + CO2 (R01682, EC 4.1.1.15). Catalysed by glutamate decarboxylase: M8T91_15345.
  Taurine => 5-L-Glutamyl-taurine. (5-L-Glutamyl)-peptide + Taurine <=> Peptide + 5-L-Glutamyl-taurine (R01687, EC 2.3.2.2). Catalysed by gamma-glutamyltranspeptidase / glutathione hydrolase: ggt (M8T91_08950), ggt (M8T91_18180).
  L-Alanine <=> Pyruvate. L-Alanine + NAD+ + H2O <=> Pyruvate + Ammonia + NADH + H+ (R00396, EC 1.4.1.1). Catalysed by alanine dehydrogenase: ald (M8T91_04130).
  3-Sulfino-L-alanine => Hypotaurine. 3-Sulfino-L-alanine <=> Hypotaurine + CO2 (R02466, EC 4.1.1.15). Catalysed by glutamate decarboxylase: M8T91_15345.

## Modules complete in this genome
  Phosphate acetyltransferase-acetate kinase pathway, acetyl-CoA => acetate (M00579)
